# Bacterial chemotaxis - Arthrobacter oryzae
KEGG pathway aod02030
Organism: Arthrobacter oryzae (Prokaryotes > Bacteria > Actinomycetota > Arthrobacter)
The steps and any description are KEGG's general ones. This genome's genes are matched to them by orthology.
Class: Cellular Processes > Cell motility

Chemotaxis is the process by which cells sense chemical gradients in their environment and then move towards more favorable conditions. In chemotaxis, events at the receptors control autophosphorylation of the CheA histidine kinase, and the phosphohistidine is the substrate for the response regulator CheY, which catalyzes the transfer of the phosphoryl group to a conserved aspartate. The resulting CheY-P can interact with the switch mechanism in the motor. This interaction causes a change in behavior, such as in direction or speed of rotation of flagella.

[Interactions and regulation (reference wiring, genes placed by orthology)]
* Maltose activates Q8Z05_11665 [malE]/Q8Z05_12875 [malE].
* D-Ribose activates Q8Z05_16530 [rbsB].

[Genes]
* Q8Z05_11665: maltose ABC transporter substrate-binding protein [K10108]
* Q8Z05_12875: extracellular solute-binding protein [K10108]
* Q8Z05_16530: substrate-binding domain-containing protein [K10439]
